ASB6: predicted functional interactions
Reactome functional interaction network. Organism: Homo sapiens.

- ASB6 has a predicted functional interaction (classifier score) with ASB1 (0.89), ASB11 (0.89), ASB5 (0.89), ASB9 (0.93), DCAF11 (0.90), DDA1 (0.88), SH2B2 (0.93), WSB1 (0.90).